D-allose degradation in Anaerostipes caccae L1-92

Class: Carbohydrate degradation. Proteins placed by automatic annotation (unreviewed entries).

Member. Genes: alsE (ANACAC_01970, B0MEH5)
  D-allulose 6-phosphate = keto-D-fructose 6-phosphate [RHEA:28426]
